Citrate cycle (TCA cycle) - Fusobacterium watanabei
KEGG pathway fwt00020
Organism: Fusobacterium watanabei (Prokaryotes > Bacteria > Fusobacteriota > Fusobacterium)
Derived from the reference map by orthology, which does not show that the pathway is active here.
Only part of this genome's gene assignments is listed here.
Class: Metabolism > Carbohydrate metabolism

[Reactions]
Oxaloacetate => Phosphoenolpyruvate. ATP + Oxaloacetate <=> ADP + Phosphoenolpyruvate + CO2 (R00341, EC 4.1.1.49). Catalysed by phosphoenolpyruvate carboxykinase (ATP): CCUG74246_08485.

[Modules complete in this genome]
Gluconeogenesis, oxaloacetate => fructose-6P (M00003)
